Streptomycin biosynthesis - Rodentibacter abscessus
KEGG pathway rabs00521
Organism: Rodentibacter abscessus (Prokaryotes > Bacteria > other Gammaproteobacteria > Rodentibacter)
Projected from a reference pathway through KEGG orthologs, so not all of it need apply to this organism.
Only part of this genome's gene assignments is listed here.
Class: Metabolism > Biosynthesis of other secondary metabolites

Streptomycin is an aminocyclitol-aminoglycoside antibiotic produced by Streptomyces griseus. Streptomycin consists of aminocyclitol (streptidine), 6-deoxyhexose (streptose), and N-methyl-L-glucosamine moieties, which are formed by independent biosynthetic pathways. All of the moieties are derived from D-glucose. The streptidine moiety is synthesized via myo-inositol, which is then oxidized at C-1 and transaminated to give scyllo-inosamine. After phosphorylation, the compound is transamidinated by arginine. The same procedure is repeated at the C-3 position. The streptose moiety is made from D-glucose via a dTDP-glucose pathway. The exact biosynthetic route for the N-methyl-L-glucosamine moiety is unknown, though the biosynthetic gene cluster have been proposed.

Reactions:
1D-myo-Inositol 3-phosphate => myo-Inositol. 1D-myo-Inositol 3-phosphate + H2O <=> myo-Inositol + Orthophosphate (R01187, EC 3.1.3.25). Catalysed by myo-inositol-1(or 4)-monophosphatase: suhB (THUN1654_03980).
myo-Inositol => 2,4,6/3,5-Pentahydroxycyclohexanone. myo-Inositol + NAD+ <=> 2,4,6/3,5-Pentahydroxycyclohexanone + NADH + H+ (R01183, EC 1.1.1.18). Catalysed by myo-inositol 2-dehydrogenase / D-chiro-inositol 1-dehydrogenase: iolG (THUN1654_07220).
